Organism: Mus musculus (translated from human by orthology)

Regulation collected from pathway and interaction resources:
- Lmx1b represses transcription of [this gene product] [ExTRI, NTNU.Curated; PMID 15229182]
- Binding partners, no direction known: Gli2 [HPRD, SPIKE; PMID 11238441]

Target: Zic1
Identifier: P46684
Protein name: Zinc finger protein ZIC 1